A KEGG organism pathway
Organism: Ahaetulla prasina (Asian vine snake) (Eukaryotes > Animals > Reptiles > Squamata)
Derived from the reference map by orthology, which does not show that the pathway is active here.

Reaction sequence 1
1) L-Glutamate => 4-Aminobutanoate. L-Glutamate <=> 4-Aminobutanoate + CO2 (R00261, EC 4.1.1.15). Catalysed by glutamate decarboxylase: 131194776, GAD2 (131197430), GAD1 (131200629).
2) 4-Aminobutanoate <=> Succinate semialdehyde. 4-Aminobutanoate + 2-Oxoglutarate <=> Succinate semialdehyde + L-Glutamate (R01648, EC 2.6.1.19). Catalysed by 4-aminobutyrate aminotransferase / (S)-3-amino-2-methylpropionate transaminase: ABAT (131185131).
3) Succinate semialdehyde => Succinate. Succinate semialdehyde + NAD+ + H2O <=> Succinate + NADH + H+ (R00713, EC 1.2.1.24). Catalysed by succinate-semialdehyde dehydrogenase: ALDH5A1 (131195167).

Reaction sequence 2 (genes listed for only part of it)
1) Acetyl-CoA <=> Acetoacetyl-CoA. 2 Acetyl-CoA <=> CoA + Acetoacetyl-CoA (R00238, EC 2.3.1.9). Catalysed by acetyl-CoA C-acetyltransferase: ACAT2 (131190897), 131190905, ACAT1 (131199332).
2) Acetoacetyl-CoA + Acetyl-CoA => (S)-3-Hydroxy-3-methylglutaryl-CoA. (S)-3-Hydroxy-3-methylglutaryl-CoA + CoA <=> Acetyl-CoA + H2O + Acetoacetyl-CoA (R01978, EC 2.3.3.10). Catalysed by hydroxymethylglutaryl-CoA synthase: HMGCS2 (131194633).
3) (S)-3-Hydroxy-3-methylglutaryl-CoA => Acetoacetate + Acetyl-CoA. (S)-3-Hydroxy-3-methylglutaryl-CoA <=> Acetyl-CoA + Acetoacetate (R01360, EC 4.1.3.4). Catalysed by hydroxymethylglutaryl-CoA lyase: HMGCLL1 (131188750), HMGCL (131204330).
4) Acetoacetate <=> (R)-3-Hydroxybutanoate. (R)-3-Hydroxybutanoate + NAD+ <=> Acetoacetate + NADH + H+ (R01361, EC 1.1.1.30). Catalysed by 3-hydroxybutyrate dehydrogenase: BDH1 (131200569), 131201355.
5) From the product of step 3: Acetoacetate => Acetone. Reaction R01366. No gene is listed for this step.

Further reactions
- Acetoacetate <=> Acetoacetyl-CoA. Succinyl-CoA + Acetoacetate <=> Succinate + Acetoacetyl-CoA (R00410, EC 2.8.3.5). Catalysed by 3-oxoacid CoA-transferase: OXCT1 (131191603).
- Acetoacetate => Acetoacetyl-CoA. ATP + Acetoacetate + CoA <=> AMP + Diphosphate + Acetoacetyl-CoA (R01357, EC 6.2.1.16). Catalysed by acetoacetyl-CoA synthetase: AACS (131185697).
- Butanoyl-CoA => Crotonoyl-CoA. Butanoyl-CoA + FAD <=> FADH2 + Crotonoyl-CoA (R01175, EC 1.3.8.1). Catalysed by butyryl-CoA dehydrogenase: ACADS (131185793).
- Butanoic acid => Butanoyl-CoA. ATP + Butanoic acid + CoA <=> AMP + Diphosphate + Butanoyl-CoA (R01176, EC 6.2.1.2). Catalysed by medium-chain acyl-CoA synthetase: 131185082, 131185083, 131185319, 131185320, 131185321.
- Crotonoyl-CoA <=> (S)-3-Hydroxybutanoyl-CoA. (S)-3-Hydroxybutanoyl-CoA <=> Crotonoyl-CoA + H2O (R03026, EC 4.2.1.17). Catalysed by enoyl-CoA hydratase: ECHS1 (131192119); enoyl-CoA hydratase / 3-hydroxyacyl-CoA dehydrogenase / 3,2-trans-enoyl-CoA isomerase: EHHADH (131200954); enoyl-CoA hydratase / long-chain 3-hydroxyacyl-CoA dehydrogenase: HADHA (131188979).
- (S)-3-Hydroxybutanoyl-CoA <=> Acetoacetyl-CoA. (S)-3-Hydroxybutanoyl-CoA + NAD+ <=> Acetoacetyl-CoA + NADH + H+ (R01975, EC 1.1.1.35). Catalysed by 3-hydroxyacyl-CoA dehydrogenase: HADH (131203259); enoyl-CoA hydratase / 3-hydroxyacyl-CoA dehydrogenase / 3,2-trans-enoyl-CoA isomerase: EHHADH.
- 2-Oxoglutarate => 2-Hydroxyglutarate. 2-Hydroxyglutarate + FAD <=> 2-Oxoglutarate + FADH2 (R03534, EC 1.1.99.2). Catalysed by 2-hydroxyglutarate dehydrogenase: L2HGDH (131188107).

Name of this pathway: Butanoate metabolism - Ahaetulla prasina (Asian vine snake)
KEGG pathway apri00650
Class: Metabolism > Carbohydrate metabolism

Modules complete in this genome
- GABA (gamma-Aminobutyrate) shunt (M00027)
